Dimethyl Sulfoxide Electron Transfer (SMP0464425)

Organism: Parabacteroides sp. D13
Category: Metabolite Pathway / Metabolic
Propagated by homology from SMP0001906

Compounds and other labels in the diagram:
4Fe-4S; Carbon dioxide; Dimethylsulfide; Dimethyl sulfoxide; Electron; Formic acid; Hydrogen Ion; Menaquinol 8; menaquinone-8; NAD; NADH; NAD  H+; Protein; Sodium; Water

Description:
The pathway can start in various spots. First step in this case starts with NADH interacting with a menaquinone oxidoreductase resulting in the release of a NADH and a hydrogen Ion, at the same time in the inner membrane a menaquinone interacts with 2 electrons and 2 hydrogen ions thus releasing a menaquinol. This allows for 4 hydrogen ions to be transferred from the cytosol to the periplasmic space. The menaquinol then interacts with a dimethyl sulfoxide reductase resulting in the release of 2 hydrogen ion and 2 electrons. At the same time dimethyl sulfoxide and 2 hydrogen ions interact with the enzyme resulting in the release of a dimethyl sulfide and a water molecule, this reaction happening in the periplasmic space. The second set of reactions starts with a hydrogen interacting with a menaquinone oxidoreductase resulting in the release of two electrons being released into the inner membrane which then react with with 2 hydrogen ion and a menaquinone to produce a menaquinol. This menaquinol then reacts with a trimethylamine N-oxide reductase following the same steps as mentioned before. The third set of reactions starts with with formate interacting with a formate dehydrogenase-O resulting in a release of carbon dioxide and a hydrogen ion, this releases 2 electrons that interact with a menaquinone and two hydrogen ions. This releases a menaquinol which then reacts with a trimethylamine N-oxide reductase following the same steps as mentioned before